Peptidoglycan biosynthesis in Streptococcus macacae NCTC 11558

Class: Cell wall biogenesis. Proteins placed by automatic annotation (unreviewed entries).

Member: tetrahydrofolate synthase (EC 6.3.2.17). Genes: folC (STRMA_0604, G5JU63)
  (6S)-5,6,7,8-tetrahydrofolyl-(gamma-L-Glu)(n) + L-glutamate + ATP = (6S)-5,6,7,8-tetrahydrofolyl-(gamma-L-Glu)(n+1) + ADP + phosphate + H(+) [RHEA:10580]
Member: D-alanine--D-alanine ligase (EC 6.3.2.4). Genes: ddl (STRMA_1121, G5JVV3)
  2 D-alanine + ATP = D-alanyl-D-alanine + ADP + phosphate + H(+) [RHEA:11224]
Member: UDP-N-acetylmuramate dehydrogenase (EC 1.3.1.98). Genes: murB (STRMA_0609, G5JU68)
  UDP-N-acetyl-alpha-D-muramate + NADP(+) = UDP-N-acetyl-3-O-(1-carboxyvinyl)-alpha-D-glucosamine + NADPH + H(+) [RHEA:12248]
Member: glutamate racemase (EC 5.1.1.3). Genes: murI (STRMA_0132, G5JY72)
  L-glutamate = D-glutamate [RHEA:12813]
Member: UDP-N-acetylmuramoyl-L-alanine--D-glutamate ligase (EC 6.3.2.9). Genes: murD (STRMA_1169, G5JW00)
  UDP-N-acetyl-alpha-D-muramoyl-L-alanine + D-glutamate + ATP = UDP-N-acetyl-alpha-D-muramoyl-L-alanyl-D-glutamate + ADP + phosphate + H(+) [RHEA:16429]
Member: UDP-N-acetylmuramoyl-L-alanyl-D-glutamate--L-lysine ligase (EC 6.3.2.7). Genes: murE (STRMA_0185, G5JYC4)
  UDP-N-acetyl-alpha-D-muramoyl-L-alanyl-D-glutamate + L-lysine + ATP = UDP-N-acetyl-alpha-D-muramoyl-L-alanyl-gamma-D-glutamyl-L-lysine + ADP + phosphate + H(+) [RHEA:17969]
Member: UDP-N-acetylglucosamine 1-carboxyvinyltransferase (EC 2.5.1.7). Genes: murA_1 (STRMA_0958, G5JWI6), murA_2 (STRMA_0994, G5JWM2)
  phosphoenolpyruvate + UDP-N-acetyl-alpha-D-glucosamine = UDP-N-acetyl-3-O-(1-carboxyvinyl)-alpha-D-glucosamine + phosphate [RHEA:18681]
Member: phospho-N-acetylmuramoyl-pentapeptide-transferase (EC 2.7.8.13). Genes: mraY (STRMA_0050, G5JY04)
  UDP-N-acetyl-alpha-D-muramoyl-L-alanyl-gamma-D-glutamyl-L-lysyl-D-alanyl-D-alanine + di-trans,octa-cis-undecaprenyl phosphate = Mur2Ac(oyl-L-Ala-gamma-D-Glu-L-Lys-D-Ala-D-Ala)-di-trans,octa-cis-undecaprenyl diphosphate + UMP [RHEA:21920]
Member: undecaprenyldiphospho-muramoylpentapeptide beta-N-acetylglucosaminyltransferase (EC 2.4.1.227). Genes: murG (STRMA_1168, G5JVZ9)
  Mur2Ac(oyl-L-Ala-gamma-D-Glu-L-Lys-D-Ala-D-Ala)-di-trans,octa-cis-undecaprenyl diphosphate + UDP-N-acetyl-alpha-D-glucosamine = beta-D-GlcNAc-(1->4)-Mur2Ac(oyl-L-Ala-gamma-D-Glu-L-Lys-D-Ala-D-Ala)-di-trans,octa-cis-undecaprenyl diphosphate + UDP + H(+) [RHEA:23192]
Member: UDP-N-acetylmuramate--L-alanine ligase (EC 6.3.2.8). Genes: murC (STRMA_0121, G5JY61)
  UDP-N-acetyl-alpha-D-muramate + L-alanine + ATP = UDP-N-acetyl-alpha-D-muramoyl-L-alanine + ADP + phosphate + H(+) [RHEA:23372]
Member: UDP-N-acetylmuramoyl-tripeptide--D-alanyl-D-alanine ligase (EC 6.3.2.10). Genes: murF (STRMA_1118, G5JVV0)
  D-alanyl-D-alanine + UDP-N-acetyl-alpha-D-muramoyl-L-alanyl-gamma-D-glutamyl-meso-2,6-diaminopimelate + ATP = UDP-N-acetyl-alpha-D-muramoyl-L-alanyl-gamma-D-glutamyl-meso-2,6-diaminopimeloyl-D-alanyl-D-alanine + ADP + phosphate + H(+) [RHEA:28374]
  UDP-N-acetyl-alpha-D-muramoyl-L-alanyl-gamma-D-glutamyl-L-lysine + D-alanyl-D-alanine + ATP = UDP-N-acetyl-alpha-D-muramoyl-L-alanyl-gamma-D-glutamyl-L-lysyl-D-alanyl-D-alanine + ADP + phosphate + H(+) [RHEA:16085]
Member: lipid II isoglutaminyl synthase (glutamine-hydrolyzing) (EC 6.3.5.13); glutaminase (EC 3.5.1.2). Genes: gatD (STRMA_0868, G5JVL2)
  beta-D-GlcNAc-(1->4)-Mur2Ac(oyl-L-Ala-gamma-D-Glu-L-Lys-D-Ala-D-Ala)-di-trans,octa-cis-undecaprenyl diphosphate + L-glutamine + ATP + H2O = beta-D-GlcNAc-(1->4)-Mur2Ac(oyl-L-Ala-D-isoglutaminyl-L-Lys-D-Ala-D-Ala)-di-trans,octa-cis-undecaprenyl diphosphate + L-glutamate + ADP + phosphate + H(+) [RHEA:57928]
  L-glutamine + H2O = L-glutamate + NH4(+) [RHEA:15889]
Member: lipid II isoglutaminyl synthase (glutamine-hydrolyzing) (EC 6.3.5.13). Genes: murT (STRMA_0867, G5JVL1)
  beta-D-GlcNAc-(1->4)-Mur2Ac(oyl-L-Ala-gamma-D-Glu-L-Lys-D-Ala-D-Ala)-di-trans,octa-cis-undecaprenyl diphosphate + L-glutamine + ATP + H2O = beta-D-GlcNAc-(1->4)-Mur2Ac(oyl-L-Ala-D-isoglutaminyl-L-Lys-D-Ala-D-Ala)-di-trans,octa-cis-undecaprenyl diphosphate + L-glutamate + ADP + phosphate + H(+) [RHEA:57928]
  beta-D-GlcNAc-(1->4)-Mur2Ac(oyl-L-Ala-gamma-D-Glu-L-Lys-D-Ala-D-Ala)-di-trans,octa-cis-undecaprenyl diphosphate + ATP = beta-D-GlcNAc-(1->4)-Mur2Ac(oyl-L-Ala-gamma-D-O-P-Glu-L-Lys-D-Ala-D-Ala)-di-trans,octa-cis-undecaprenyl diphosphate + ADP [RHEA:59488]
  beta-D-GlcNAc-(1->4)-Mur2Ac(oyl-L-Ala-gamma-D-O-P-Glu-L-Lys-D-Ala-D-Ala)-di-trans,octa-cis-undecaprenyl diphosphate + NH4(+) = beta-D-GlcNAc-(1->4)-Mur2Ac(oyl-L-Ala-D-isoglutaminyl-L-Lys-D-Ala-D-Ala)-di-trans,octa-cis-undecaprenyl diphosphate + phosphate + H(+) [RHEA:57932]
Other members. Genes: STRMA_1832 (G5JW91)
